Organism: Intoshia linei. Proteins placed by automatic annotation (unreviewed entries).

Other members. Genes: A3Q56_01305 (A0A177B9B6)

Pathway: tetrahydrobiopterin biosynthesis (cofactor biosynthesis) in Intoshia linei.
